MapMan bin: RNA processing > pre-mRNA splicing > U2-type-intron-specific major spliceosome > U5 small nuclear ribonucleoprotein particle (snRNP) > protein factor (PRPF6/PRP1/STA1)
Species: Glycine max
Database: MapMan bin assignment (PLAZA 5.0)
Identifier: 16.2.1.4.5
Parent bin: RNA processing > pre-mRNA splicing > U2-type-intron-specific major spliceosome > U5 small nuclear ribonucleoprotein particle (snRNP)

Genes assigned to this bin (2):
- LOC100783360 (protein STABILIZED1)
- LOC100779042 (protein STABILIZED1)
